# Chromatin organisation > post-translational histone modification > PRC1 bifunctional histone ubiquitination and methylation reader complex > associated factors > methylation reader (SHL/EBS)

Organism: Zoysia japonica ssp. nagirizaki
Source: MapMan bin assignment (PLAZA 5.0)

Genes assigned to this bin (6):
- Zjn_sc00015.1.g01010.1.sm.mkhc
- Zjn_sc00018.1.g06530.1.sm.mkhc
- Zjn_sc00030.1.g02150.1.sm.mkhc
- Zjn_sc00039.1.g04310.1.am.mkhc
- Zjn_sc00051.1.g00860.1.sm.mkhc
- Zjn_sc00091.1.g00920.1.am.mk

Identifier: 12.3.6.2.1
Parent bin: Chromatin organisation > post-translational histone modification > PRC1 bifunctional histone ubiquitination and methylation reader complex > associated factors
